A KEGG organism pathway
Organism: Natranaerobius thermophilus (Prokaryotes > Bacteria > Clostridia > Natranaerobius)
Genes are placed on KEGG's reference pathway by orthology. The organism may not use every step.

Reactions:
* L-Tryptophan => Indole. L-Tryptophan + H2O <=> Indole + Pyruvate + Ammonia (R00673, EC 4.1.99.1). Catalysed by tryptophanase: Nther_2022.
* (Indol-3-yl)acetamide => Indole-3-acetate. (Indol-3-yl)acetamide + H2O <=> Indole-3-acetate + Ammonia (R03096, EC 3.5.1.4). Catalysed by amidase: Nther_0636, Nther_1946.
* 3-Indoleacetonitrile => Indole-3-acetate. 3-Indoleacetonitrile + 2 H2O <=> Indole-3-acetate + Ammonia (R03093, EC 3.5.5.1). Catalysed by nitrilase: Nther_1072.
* 2-Oxoadipate => Glutaryl-CoA. 2-Oxoadipate + CoA + NAD+ <=> Glutaryl-CoA + CO2 + NADH + H+ (R01933, EC 1.2.1.-). Catalysed by dihydrolipoyl dehydrogenase: Nther_0582, Nther_2180, Nther_2747.
* Acetoacetyl-CoA => Acetyl-CoA. 2 Acetyl-CoA <=> CoA + Acetoacetyl-CoA (R00238, EC 2.3.1.9). Catalysed by acetyl-CoA C-acetyltransferase: Nther_1908.

The pathway described above: Tryptophan metabolism - Natranaerobius thermophilus
KEGG pathway nth00380
Class: Metabolism > Amino acid metabolism
